Organism: Streptoalloteichus hindustanus. Proteins placed by automatic annotation (unreviewed entries).

Sub-pathway: iminoaspartate from L-aspartate (oxidase route)
Step 1 of 1: L-aspartate oxidase (EC 1.4.3.16). Genes: SAMN05444320_103232 (A0A1M5ARQ4)
  L-aspartate + O2 = iminosuccinate + H2O2 [RHEA:25876]

Sub-pathway: nicotinate D-ribonucleotide from nicotinate
Step 1 of 1: nicotinate phosphoribosyltransferase (EC 6.3.4.21). Genes: SAMN05444320_108283 (A0A1M5JGW0)
  5-phospho-alpha-D-ribose 1-diphosphate + nicotinate + ATP + H2O = nicotinate beta-D-ribonucleotide + ADP + phosphate + diphosphate [RHEA:36163]

Sub-pathway: quinolinate from iminoaspartate
Step 1 of 1: quinolinate synthase (EC 2.5.1.72). Genes: nadA (SAMN05444320_103233, A0A1M5ARJ4)
  iminosuccinate + dihydroxyacetone phosphate = quinolinate + phosphate + 2 H2O + H(+) [RHEA:25888]

Sub-pathway: nicotinate D-ribonucleotide from quinolinate
Step 1 of 1: nicotinate-nucleotide diphosphorylase (carboxylating) (EC 2.4.2.19). Genes: SAMN05444320_103231 (A0A1M5ARJ7)
  nicotinate beta-D-ribonucleotide + CO2 + diphosphate = quinolinate + 5-phospho-alpha-D-ribose 1-diphosphate + 2 H(+) [RHEA:12733]

Sub-pathway: deamido-NAD(+) from nicotinate D-ribonucleotide
Step 1 of 1: nicotinate-nucleotide adenylyltransferase (EC 2.7.7.18). Genes: nadD (SAMN05444320_103645, A0A1M5BMN6)
  nicotinate beta-D-ribonucleotide + ATP + H(+) = deamido-NAD(+) + diphosphate [RHEA:22860]

Sub-pathway: NAD(+) from deamido-NAD(+) (L-Gln route)
Step 1 of 1: NAD(+) synthase (glutamine-hydrolyzing) (EC 6.3.5.1). Genes: nadE (SAMN05444320_11696, A0A1M5NT10)
  deamido-NAD(+) + L-glutamine + ATP + H2O = L-glutamate + AMP + diphosphate + NAD(+) + H(+) [RHEA:24384]

Pathway: NAD(+) biosynthesis (cofactor biosynthesis) in Streptoalloteichus hindustanus.
